Organism: Herpetosiphon aurantiacus DSM 785, genome GCA_000018565.1 (Chloroflexota); 32 of 67 orthologous groups of one pathway present.

- DusA, tRNA-dihydrouridine synthase (COG0042; EC 1.3.1.91): Haur_1464 (ABX04108.1, 362 aa)
  (1) 5,6-dihydrouridine(20) in tRNA + NADP(+) = uridine(20) in tRNA + NADPH + H(+). (2) 5,6-dihydrouridine(20) in tRNA + NAD(+) = uridine(20) in tRNA + NADH + H(+)
- MiaA, tRNA A37 N6-isopentenylltransferase MiaA (COG0324; EC 2.5.1.75): Haur_4265 (ABX06897.1, 315 aa)
  adenosine(37) in tRNA + dimethylallyl diphosphate = N(6)-dimethylallyladenosine(37) in tRNA + diphosphate
- MiaB, tRNA A37 methylthiotransferase MiaB (COG0621; EC 2.8.4.3): Haur_1047 (ABX03695.1, 438 aa), Haur_4495 (ABX07127.1, 469 aa)
  N(6)-dimethylallyladenosine(37) in tRNA + (sulfur carrier)-SH + AH2 + 2 S-adenosyl-L-methionine = 2-methylsulfanyl-N(6)-dimethylallyladenosine(37) in tRNA + (sulfur carrier)-H + 5'-deoxyadenosine + L-methionine + A + S-adenosyl-L-homocysteine + 2 H(+)
- TsaB, tRNA A37 threonylcarbamoyladenosine modification protein TsaB (COG1214): Haur_4976 (ABX07606.1, 223 aa)
- TsaC, tRNA A37 threonylcarbamoyladenosine synthetase subunit TsaC/SUA5/YrdC (COG0009; EC 2.7.7.87): Haur_4849 (ABX07479.1, 207 aa)
  L-threonine + hydrogencarbonate + ATP = L-threonylcarbamoyladenylate + diphosphate + H2O
- TsaD, tRNA A37 threonylcarbamoyltransferase TsaD (COG0533; EC 2.3.1.234): Haur_1195 (ABX03843.1, 354 aa)
  L-threonylcarbamoyladenylate + adenosine(37) in tRNA = N(6)-L-threonylcarbamoyladenosine(37) in tRNA + AMP + H(+)
- TsaE, tRNA A37 threonylcarbamoyladenosine biosynthesis protein TsaE (COG0802): Haur_4975 (ABX07605.1, 171 aa)
- TrmD, tRNA G37 N-methylase TrmD (COG0336; EC 2.1.1.228): Haur_2982 (ABX05620.1, 254 aa)
  guanosine(37) in tRNA + S-adenosyl-L-methionine = N(1)-methylguanosine(37) in tRNA + S-adenosyl-L-homocysteine + H(+)
- MnmA, tRNA U34 2-thiouridine synthase MnmA/TrmU, contains the PP-loop ATPase domain (COG0482; EC 2.8.1.13): Haur_0841 (ABX03489.1, 357 aa)
  S-sulfanyl-L-cysteinyl-[protein] + uridine(34) in tRNA + AH2 + ATP = 2-thiouridine(34) in tRNA + L-cysteinyl-[protein] + A + AMP + diphosphate + H(+)
- MnmE, tRNA U34 5-carboxymethylaminomethyl modifying GTPase MnmE/TrmE (COG0486): Haur_3441 (ABX06077.1, 454 aa)
- MnmG, tRNA U34 5-carboxymethylaminomethyl modifying enzyme MnmG/GidA (COG0445): Haur_3756 (ABX06392.1, 650 aa)
- PcnB, tRNA nucleotidyltransferase/poly(A) polymerase (COG0617; EC 2.7.7.72): Haur_0264 (ABX02916.1, 517 aa), Haur_2615 (ABX05253.1, 404 aa)
  a tRNA precursor + 2 CTP + ATP = a tRNA with a 3' CCA end + 3 diphosphate
- QueA, S-adenosylmethionine:tRNA-ribosyltransferase-isomerase (queuine synthetase) (COG0809; EC 2.4.99.17): Haur_2780 (ABX05418.1, 349 aa), Haur_2795 (ABX05433.1, 346 aa)
  7-aminomethyl-7-carbaguanosine(34) in tRNA + S-adenosyl-L-methionine = epoxyqueuosine(34) in tRNA + adenine + L-methionine + 2 H(+)
- QueD, 6-pyruvoyl-tetrahydropterin synthase (COG0720; EC 4.1.2.50): Haur_0130 (ABX02782.1, 273 aa), Haur_2840 (ABX05478.1, 165 aa), Haur_4123 (ABX06755.1, 133 aa)
  7,8-dihydroneopterin 3'-triphosphate + H2O = 6-carboxy-5,6,7,8-tetrahydropterin + triphosphate + acetaldehyde + 2 H(+)
- QueE, 7-carboxy-7-deazaguanine synthase NrdG/QueE (COG0602; EC:4.3.99.3): Haur_4124 (ABX06756.1, 230 aa)
  6-carboxy-5,6,7,8-tetrahydropterin + H(+) = 7-carboxy-7-carbaguanine + NH4(+)
- QueG, Epoxyqueuosine reductase QueG (queuosine biosynthesis) (COG1600; EC 1.17.99.6): Haur_2004 (ABX04647.1, 450 aa), Haur_3042 (ABX05680.1, 383 aa)
  epoxyqueuosine(34) in tRNA + AH2 = queuosine(34) in tRNA + A + H2O
- SpoU, tRNA G18 (ribose-2'-O)-methylase SpoU (COG0566; EC 2.1.1.34): Haur_2517 (ABX05155.1, 266 aa), Haur_3773 (ABX06409.1, 246 aa), Haur_3823 (ABX06459.1, 261 aa), Haur_4637 (ABX07268.1, 262 aa)
  guanosine(18) in tRNA + S-adenosyl-L-methionine = 2'-O-methylguanosine(18) in tRNA + S-adenosyl-L-homocysteine + H(+)
- RluF, tRNA(Tyr)-35 pseudouridylate synthase RluF (COG1187): Haur_0787 (ABX03435.1, 728 aa)
- Tgt, Queuine/archaeosine tRNA-ribosyltransferase (COG0343; EC 2.4.2.29): Haur_0632 (ABX03280.1, 392 aa)
  7-aminomethyl-7-carbaguanine + guanosine(34) in tRNA = 7-aminomethyl-7-carbaguanosine(34) in tRNA + guanine
- Thg1, tRNA(His) 5'-end guanylyltransferase (COG4021; EC 2.7.7.79): Haur_4049 (ABX06681.1, 252 aa)
  a 5'-end ribonucleotide-tRNA(His) + GTP + ATP + H2O = a 5'-end phospho-guanosine-ribonucleotide-tRNA(His) + AMP + 2 diphosphate + H(+)
- TilS, tRNA(Ile)-lysidine synthase TilS/MesJ or tRNA-C32 2-thiocytidine synthase TtcA (COG0037; EC 6.3.4.19;EC 2.8.1.-): Haur_3027 (ABX05665.1, 486 aa)
  cytidine(34) in tRNA(Ile2) + L-lysine + ATP = lysidine(34) in tRNA(Ile2) + AMP + diphosphate + H(+)
- Trm4, tRNA-C34 or C48 C5-methylase Trm4/Trm9 (COG0144; EC:2.1.1.229;EC 2.1.1.-): Haur_1936 (ABX04579.1, 481 aa)
  5-(carboxymethyl)uridine(34) in tRNA + S-adenosyl-L-methionine = 5-(2-methoxy-2-oxoethyl)uridine(34) in tRNA + S-adenosyl-L-homocysteine
- TrmA, tRNA/tmRNA/rRNA uracil-C5-methylase, TrmA/RlmC/RlmD family (COG2265; EC 2.1.1.35;EC 2.1.1.189;EC 2.1.1.190): Haur_0615 (ABX03263.1, 423 aa)
  uridine(54) in tRNA + S-adenosyl-L-methionine = 5-methyluridine(54) in tRNA + S-adenosyl-L-homocysteine + H(+); uridine(747) in 23S rRNA + S-adenosyl-L-methionine = 5-methyluridine(747) in 23S rRNA + S-adenosyl-L-homocysteine + H(+); uridine(1939) in 23S rRNA + S-adenosyl-L-methionine = 5-methyluridine(1939) in 23S rRNA + S-adenosyl-L-homocysteine + H(+)
- TrmJ, tRNA-C32,U32 (ribose-2'-O)-methylase TrmJ or a related methyltransferase (COG0565; EC 2.1.1.200): Haur_3229 (ABX05866.1, 241 aa)
  (1) cytidine(32) in tRNA + S-adenosyl-L-methionine = 2'-O-methylcytidine(32) in tRNA + S-adenosyl-L-homocysteine + H(+). (2) uridine(32) in tRNA + S-adenosyl-L-methionine = 2'-O-methyluridine(32) in tRNA + S-adenosyl-L-homocysteine + H(+)
- Dcm, tRNA-C38 C5-methylase DNMT2/TRDMT1 (COG0270; EC 2.1.1.204): Haur_0528 (ABX03176.1, 354 aa), Haur_1333 (ABX03978.1, 415 aa), Haur_1360 (ABX04005.1, 78 aa), Haur_2644 (ABX05282.1, 362 aa)
  cytidine(38) in tRNA + S-adenosyl-L-methionine = 5-methylcytidine(38) in tRNA + S-adenosyl-L-homocysteine + H(+)
- CmoB, tRNA-U34 carboxymethyltransferase CmoB (COG0500; EC 2.5.1.-): Haur_3057 (ABX05695.1, 216 aa)
- CmoM, tRNA-U34 5-carboxymethoxyuridine methylase CmoM (COG2227; EC:2.1.1.-): Haur_0170 (ABX02822.1, 269 aa), Haur_1794 (ABX04437.1, 336 aa), Haur_1857 (ABX04500.1, 3099 aa), Haur_2164 (ABX04804.1, 346 aa), Haur_3360 (ABX05996.1, 239 aa), Haur_3719 (ABX06355.1, 211 aa), Haur_4270 (ABX06902.1, 279 aa), Haur_4274 (ABX06906.1, 222 aa), Haur_4886 (ABX07516.1, 259 aa)
- TapT, tRNA-U47 aminocarboxypropyltransferase TapT (COG1187; EC:2.5.1.25): Haur_0787 (ABX03435.1, 728 aa)
  a uridine in tRNA + S-adenosyl-L-methionine = a 3-[(3S)-3-amino-3-carboxypropyl]uridine in tRNA + S-methyl-5'-thioadenosine + H(+)
- TrmR, tRNA 5-hydroxyU34 O-methylase TrmR/YrrM (COG4122; EC 2.1.1.-): Haur_1028 (ABX03676.1, 258 aa), Haur_4599 (ABX07230.1, 223 aa)
- Trm14, tRNA-G6 N2-methylase Trm14 (COG0116; EC 2.1.1.256): Haur_3569 (ABX06205.1, 430 aa)
  guanosine(6) in tRNA + S-adenosyl-L-methionine = N(2)-methylguanosine(6) in tRNA + S-adenosyl-L-homocysteine + H(+)
- TruA, tRNA-U38,U39,U40 pseudouridine synthase TruA (COG0101; EC 5.4.99.12): Haur_4942 (ABX07572.1, 272 aa)
  uridine(38/39/40) in tRNA = pseudouridine(38/39/40) in tRNA
- TruB, tRNA-U55 pseudouridine synthase TruB (COG0130; EC 5.4.99.25): Haur_0479 (ABX03130.1, 291 aa)
  uridine(55) in tRNA = pseudouridine(55) in tRNA
Not found in this genome: MiaE (COG4445), TcdA (COG1179), Bud32 (COG3642), Pcc1 (COG2892), Trm11 (COG1041), TrmB (COG0220), MnmC (COG4121), QueC (COG0603), QueFC (COG0780), CCA1 (COG1746), Cgi121 (COG1617), Gcd14 (COG2519), Pus10 (COG1258), SEN2 (COG1676), SelU (COG2603), TadA (COG0590), Tan1 (COG1818), TiaS (COG1571), TmcA (COG1444), TmcAL (COG1323), Trl1 (COG5324), Trm5 (COG2520), Trm7 (COG0293), TrmFO (COG1206), TrmK (COG2384), TrmL (COG0219), TrmN6 (COG4123), TrmO (COG1720), TrmY (COG1901), Trm1 (COG1867), Trm10 (COG2419), TruD (COG0585), Tyw1 (COG0731), Tyw3 (COG1590),  (COG2117)

Pathway or system: tRNA modification.
